A KEGG organism pathway
Organism: Novilysobacter ciconiae (Prokaryotes > Bacteria > other Gammaproteobacteria > Novilysobacter)
Derived from the reference map by orthology, which does not show that the pathway is active here.
Only part of this genome's gene assignments is listed here.

Reactions:
  L-Aspartate => 4-Phospho-L-aspartate. ATP + L-Aspartate <=> ADP + 4-Phospho-L-aspartate (R00480, EC 2.7.2.4). Catalysed by bifunctional aspartokinase / homoserine dehydrogenase 1: thrA (INQ41_02835); bifunctional diaminopimelate decarboxylase / aspartate kinase: INQ41_04405.
  Pyruvate + L-Aspartate 4-semialdehyde => (2S,4S)-4-Hydroxy-2,3,4,5-tetrahydrodipicolinate. L-Aspartate 4-semialdehyde + Pyruvate <=> (2S,4S)-4-Hydroxy-2,3,4,5-tetrahydrodipicolinate + H2O (R10147, EC 4.3.3.7). Catalysed by 4-hydroxy-tetrahydrodipicolinate synthase: INQ41_08775.
  (2S,4S)-4-Hydroxy-2,3,4,5-tetrahydrodipicolinate => 2,3,4,5-Tetrahydrodipicolinate. 2,3,4,5-Tetrahydrodipicolinate + NAD+ + H2O <=> (2S,4S)-4-Hydroxy-2,3,4,5-tetrahydrodipicolinate + NADH + H+ (R04198, EC 1.17.1.8). Catalysed by 4-hydroxy-tetrahydrodipicolinate reductase: INQ41_07645.
  (2S,4S)-4-Hydroxy-2,3,4,5-tetrahydrodipicolinate => 2,3,4,5-Tetrahydrodipicolinate. 2,3,4,5-Tetrahydrodipicolinate + NADP+ + H2O <=> (2S,4S)-4-Hydroxy-2,3,4,5-tetrahydrodipicolinate + NADPH + H+ (R04199, EC 1.17.1.8). Catalysed by 4-hydroxy-tetrahydrodipicolinate reductase: INQ41_07645.

The pathway described above: Monobactam biosynthesis - Novilysobacter ciconiae
KEGG pathway lcic00261
Class: Metabolism > Biosynthesis of other secondary metabolites
